# Nucleotide metabolism > pyrimidines > salvage pathway

Organism: Cucumis sativus
Source: MapMan bin assignment (MapMan store resource 536)

Nucleotide metabolism > pyrimidines > salvage pathway > uridine/cytidine kinase (UCK) (2):
csav3_3g020520, csav3_7g021480

Nucleotide metabolism > pyrimidines > salvage pathway > uracil phosphoribosyltransferase (UPP) (1):
csav3_4g025430

Identifier: 6.2.2
Parent bin: Nucleotide metabolism > pyrimidines
Child terms with annotated genes: Nucleotide metabolism > pyrimidines > salvage pathway > uridine/cytidine kinase (UCK) (2); Nucleotide metabolism > pyrimidines > salvage pathway > uracil phosphoribosyltransferase (UPP) (1)
